Pathway: Lysosome - Nonomuraea coxensis
KEGG pathway ncx04142
Organism: Nonomuraea coxensis (Prokaryotes > Bacteria > Actinomycetota > Nonomuraea)
The steps and any description are KEGG's general ones. This genome's genes are matched to them by orthology.
Class: Cellular Processes > Transport and catabolism

Lysosomes are membrane-delimited organelles in animal cells serving as the cell's main digestive compartment to which all sorts of macromolecules are delivered for degradation. They contain more than 40 hydrolases in an acidic environment (pH of about 5). After synthesis in the ER, lysosomal enzymes are decorated with mannose-6-phosphate residues, which are recognized by mannose-6-phosphate receptors in the trans-Golgi network. They are packaged into clathrin-coated vesicles and are transported to late endosomes. Substances for digestion are acquired by the lysosomes via a series of processes including endocytosis, phagocytosis, and autophagy.

Genes
* pkn1 (Nocox_18660): Serine/threonine-protein kinase pkn1 [K13444; EC 1.8.3.7]
* Nocox_33025: Beta-N-acetylhexosaminidase [K12373; EC 3.2.1.52]
* exo_I (Nocox_39480): Beta-hexosaminidase [K12373; EC 3.2.1.52]
* csxA (Nocox_30155): Exo-beta-D-glucosaminidase precursor [K01192; EC 3.2.1.25]
* Nocox_18185: hypothetical protein [K01186; EC 3.2.1.18]
